# Multi-process regulation > phosphatidylinositol and inositol phosphate system > degradation > 5-phosphatase activities > type-IV inositol-polyphosphate 5-phosphatase

Organism: Aquilegia oxysepala
Source: MapMan bin assignment (PLAZA 5.0)

Genes assigned to this bin (2):
- Aqoxy6G00994
- Aqoxy6G00997

Identifier: 27.5.2.4.3
Parent bin: Multi-process regulation > phosphatidylinositol and inositol phosphate system > degradation > 5-phosphatase activities
